A KEGG organism pathway
Organism: Monodelphis domestica (gray short-tailed opossum) (Eukaryotes > Animals > Mammals > Didelphimorphia)
Derived from the reference map by orthology, which does not show that the pathway is active here.

Interactions and regulation (reference wiring, genes placed by orthology):
* Key: -> activation, -| inhibition, => induced expression, =| repressed expression, --- binding, -+- dissociation, ..> indirect effect, -/- lost interaction, ... state change.
* IRAK4/IRAK1 -> TAB1/TAB2
* NFKB1/RELA -+- NFKBIB/NFKBIA/NFKBIE
* NFKB1/RELA => TNF; IL6
* EIF2AK2 -> FADD
* FADD -> CASP18/CASP8
* CASP18/CASP8 -> CASP3/654275 [CASP3]; BID
* BID -> BAX/BAK1
* BAX/BAK1 -> CYCS/100026811 [CYC] (indirect effect)
* CYCS/100026811 [CYC] -> APAF1
* APAF1 -> CASP9
* CASP9 -> CASP3/654275 [CASP3]
* MAVS -> the complex of TRAF6 + MAP3K7 + TAB1/TAB2; TRAF3
* the complex of TRAF6 + MAP3K7 + TAB1/TAB2 -> CHUK/IKBKB/IKBKG (phosphorylation)
* CHUK/IKBKB/IKBKG phosphorylates NFKBIB/NFKBIA/NFKBIE
* TRAF3 -> IKBKE
* IKBKE -> IRF3 (phosphorylation)
* IRF3 => IFN3 group (IFN3, IFN7, IFN4, IFN2, 100021368 [IFNA], 100021419 [IFNA], 100021467 [IFNA]); IFNB1
* IFN7 group (IFN3, IFN7, IFN4, IFN2, IFNB1, 100021368 [IFNA], 100021419 [IFNA], 100021467 [IFNA]) -> IFNAR2
* IFNAR2 -> JAK1; TYK2
* JAK1 -> the complex of STAT1 + IRF9
* the complex of STAT1 + IRF9 => EIF2AK2; OAS3/OAS1/100028841 [OAS]; CXCL10; ISG15
* TYK2 -> the complex of STAT1 + IRF9
* the complex of TAP1 group (TAP1, 100026215 [ABCB3], 100026438 [ABCB3], 100026571 [ABCB3]) + TAPBP --- the complex of PDIA3 + CALR/100019508 [CALR]
* the complex of PDIA3 + CALR/100019508 [CALR] --- MHC-I group (MHC-I, Mhc-1, MODO-UM, MODO-UE, MODO-UJ, MODO-UI, Modo-UA, MODO-UK, MHC-1, MODO-UG, MODO-UB, MODO-UC, Modo-UT5, Modo-UT6, 103093835 [MHC1], Modo-UT9, Modo-UT10, 103094634 [MHC1], 103095253 [MHC1], Modo-UT15, 103103471 [MHC1], 103106169 [MHC1], Modo-UT3, 107651120 [MHC1], 107651418 [MHC1])
* MHC-I group --- B2M
* the complex of SIN3A + SAP30/SAP30L + CIRSR + NCOR2 + HDAC2/HDAC1 -| RBPJ/RBPJL
* RBPJ/RBPJL => 100020467 [CR2]/100619118 [CR2]/103095206 [CR2]; HES1/HES4; FCER2; RUNX3; MYC
* USP7 -> TP53
* TP53 => CDKN1A; GADD45G/GADD45B/GADD45A; BAX; BAK1; DDB2/100021792 [DDB2]; POLK
* TRAF3/TRAF5 -> PIK3CA group (PIK3CA, PIK3CB, PIK3CD, PIK3R5, PIK3R1, PIK3R2, PIK3R3); MAP3K14 (indirect effect)
* MAP3K14 -> CHUK (phosphorylation)
* CHUK -> RELB/NFKB2 (phosphorylation)
* RELB/NFKB2 => FCER2; ENTPD8/ENTPD1/ENTPD3; CD40; CD44; ITGAL; CD58; VIM; TNFAIP3; BCL2
* PIK3CA group -> Phosphatidylinositol-3,4,5-trisphosphate
* Phosphatidylinositol-3,4,5-trisphosphate -> AKT2/AKT1/AKT3
* NFKB1/RELA => FCER2; ENTPD8/ENTPD1/ENTPD3; CD40; CD44; ITGAL; CD58; VIM; TNFAIP3; BCL2
* MDM2/103092862 [MDM2] -| TP53 (ubiquitination)
* TRADD -> MAP3K14 (indirect effect)
* TRADD -> the complex of TRAF6 + TAB1/TAB2 + MAP3K7; the complex of TRAF2 + RIPK1
* the complex of TRAF2 + RIPK1 -> MAP2K3/MAP2K6
* MAP2K3/MAP2K6 -> MAPK12 group (MAPK12, MAPK11, MAPK14, MAPK13) (phosphorylation)
* MAPK12 group -> JUN (phosphorylation)
* JUN => FCER2; ENTPD8/ENTPD1/ENTPD3; CD40; CD44; ITGAL; CD58; VIM; TNFAIP3; BCL2
* MAP3K7 -> CHUK/IKBKB/IKBKG; MAP2K4/MAP2K7 (phosphorylation)
* MAP2K4/MAP2K7 -> MAPK9/MAPK10 (phosphorylation)
* MAPK9/MAPK10 -> JUN (phosphorylation)
* NEDD4 -| LYN; SYK (ubiquitination)
* SYK -> PIK3CA group
* PIK3CA group -> RAC1
* LYN -> PIK3CA group
* JAK3 -> the complex of STAT1 + STAT3
* SKP2 -| CDKN1B (ubiquitination)
* CDKN1B -| the complex of CDK6 + CCND1/CCND2/CCND3; CCNA2 group (CCNA2, CCNA1, CCNE1, CCNE2, 100030421 [CCNE])
* CCNA2 group phosphorylates RB1
* RB1 -+- E2F1/E2F2/E2F3
* the complex of CDK6 + CCND1/CCND2/CCND3 phosphorylates RB1
* CDKN1A -| the complex of CDK6 + CCND1/CCND2/CCND3; CCNA2 group
* SKP2 -> RB1 (ubiquitination)
* 100015122 [IGH] group (100015122 [IGH], 100015252 [IGH], 100015424 [IGH], 100015499 [IGH], 100015641 [IGH], 103098203 [IGH]) -> LYN; SYK
* SYK -> the complex of BTK + BLNK
* SYK -> SYK (indirect effect)
* the complex of BTK + BLNK -> PLCG2
* PLCG2 -> D-myo-Inositol 1,4,5-trisphosphate
* LYN -> the complex of BTK + BLNK
* LYN -> LYN (indirect effect)

Genes:
* PIK3CA (100010412): phosphatidylinositol-4,5-bisphosphate 3-kinase catalytic subunit alpha [K00922; EC 2.7.1.153]
* PIK3CB (100017332): phosphatidylinositol-4,5-bisphosphate 3-kinase catalytic subunit beta [K00922; EC 2.7.1.153]
* PIK3CD (100024769): phosphatidylinositol-4,5-bisphosphate 3-kinase catalytic subunit delta [K00922; EC 2.7.1.153]
* ENTPD8 (100022843): ectonucleoside triphosphate diphosphohydrolase 8 [K01510; EC 3.6.1.5]
* ENTPD1 (100022899): ectonucleoside triphosphate diphosphohydrolase 1 [K01510; EC 3.6.1.5]
* ENTPD8 (100023686): ectonucleoside triphosphate diphosphohydrolase 8-like [K01510; EC 3.6.1.5]
* ENTPD3 (100025436): ectonucleoside triphosphate diphosphohydrolase 3 [K01510; EC 3.6.1.5]
* APAF1 (100013051): apoptotic peptidase activating factor 1 [K02084]
* CDK6 (100021675): cyclin dependent kinase 6 [K02091; EC 2.7.11.22]
* BAX (100030412): BCL2 associated X, apoptosis regulator [K02159]
* BCL2 (100016570): BCL2, apoptosis regulator [K02161]
* CASP3 (654273): caspase 3 [K02187; EC 3.4.22.56]
* 654275: caspase-3-like protein 2 [K02187; EC 3.4.22.56]
* FADD (100031941): Fas associated via death domain [K02373]
* NFKB1 (100014446): nuclear factor kappa [K02580]
* NFKBIB (100013691): NFKB inhibitor beta [K02581]
* PIK3R5 (100012464): phosphoinositide-3-kinase regulatory subunit 5 [K02649]
* PIK3R1 (100019317): phosphoinositide-3-kinase regulatory subunit 1 [K02649]
* PIK3R2 (100032726): phosphoinositide-3-kinase regulatory subunit 2 [K02649]
* PIK3R3 (100616957): phosphoinositide-3-kinase regulatory subunit 3 [K02649]
* RIPK1 (100028597): receptor interacting serine/threonine kinase 1 [K02861; EC 2.7.11.1]
* PSMD2 (100025973): proteasome 26S subunit, non-ATPase 2 [K03028]
* PSMD4 (100192384): proteasome 26S subunit, non-ATPase 4 [K03029]
* PSMD14 (100015662): proteasome 26S subunit, non-ATPase 14 [K03030]
* PSMD8 (100013066): proteasome 26S subunit, non-ATPase 8 [K03031]
* PSMD1 (100014846): proteasome 26S subunit, non-ATPase 1 [K03032]
* PSMD3 (100015745): proteasome 26S subunit, non-ATPase 3 [K03033]
* PSMD12 (100024776): proteasome 26S subunit, non-ATPase 12 [K03035]
* PSMD11 (100018566): proteasome 26S subunit, non-ATPase 11 [K03036]
* PSMD6 (100011310): proteasome 26S subunit, non-ATPase 6 [K03037]
* PSMD7 (100020514): proteasome 26S subunit, non-ATPase 7 [K03038]
* PSMD13 (100030755): proteasome 26S subunit, non-ATPase 13 [K03039]
* PSMC2 (100013836): proteasome 26S subunit, ATPase 2 [K03061]
* PSMC1 (100018501): proteasome 26S subunit, ATPase 1 [K03062]
* PSMC4 (100014941): proteasome 26S subunit, ATPase 4 [K03063]
* PSMC6 (100013866): proteasome 26S subunit, ATPase 6 [K03064]
* PSMC3 (100016761): proteasome 26S subunit, ATPase 3 [K03065]
* PSMC5 (100026270): proteasome 26S subunit, ATPase 5 [K03066]
* TNF (100023069): tumor necrosis factor [K03156]
* CD40 (100022240): CD40 molecule [K03160]
* TRADD (100019832): TNFRSF1A associated via death domain [K03171]
* TRAF2 (100017243): TNF receptor associated factor 2 [K03173; EC 2.3.2.27]
* TRAF3 (100017361): TNF receptor associated factor 3 [K03174]
* TRAF6 (100010055): TNF receptor associated factor 6 [K03175; EC 2.3.2.27]
* POLK (100014509): DNA polymerase kappa [K03511; EC 2.7.7.7]
* SKP2 (100020421): S-phase kinase associated protein 2 [K03875]
* 100020467: complement receptor type 1-like [K04012]
* 100619118: complement receptor type 2-like [K04012]
* 103095206: complement receptor type 2-like [K04012]
* MYC (100032344): v-myc avian myelocytomatosis viral oncogene homolog [K04377]
* RAC1 (100026992): ras-related C3 botulinum toxin substrate 1 (rho family, small GTP binding protein Rac1) [K04392]
* CASP18 (100017025): caspase-18 [K04398; EC 3.4.22.61]
* CASP8 (100617599): caspase-8 [K04398; EC 3.4.22.61]
* CASP9 (100027338): caspase 9 [K04399; EC 3.4.22.62]
* GADD45G (100010225): growth arrest and DNA damage inducible gamma [K04402]
* GADD45B (100014651): growth arrest and DNA damage inducible beta [K04402]
* GADD45A (100016952): growth arrest and DNA damage inducible alpha [K04402]
* TAB1 (100012432): TGF-beta activated kinase 1 (MAP3K7) binding protein 1 [K04403]
* TAB2 (100026855): TGF-beta activated kinase 1/MAP3K7 binding protein 2 [K04404]
* MAP3K7 (100019975): mitogen-activated protein kinase kinase kinase 7 [K04427; EC 2.7.11.25]
* MAP2K4 (100019828): mitogen-activated protein kinase kinase 4 [K04430; EC 2.7.12.2]
* MAP2K7 (100026752): mitogen-activated protein kinase kinase 7 [K04431; EC 2.7.12.2]
* MAP2K3 (100016872): mitogen-activated protein kinase kinase 3 [K04432; EC 2.7.12.2]
* MAP2K6 (100029049): mitogen-activated protein kinase kinase 6 [K04433; EC 2.7.12.2]
* MAPK9 (100028089): mitogen-activated protein kinase 9 [K04440; EC 2.7.11.24]
* MAPK10 (100618895): mitogen-activated protein kinase 10 [K04440; EC 2.7.11.24]
* MAPK12 (100010279): mitogen-activated protein kinase 12 [K04441; EC 2.7.11.24]
* MAPK11 (100010891): mitogen-activated protein kinase 11 [K04441; EC 2.7.11.24]
* MAPK14 (100026324): mitogen-activated protein kinase 14 [K04441; EC 2.7.11.24]
* MAPK13 (100028821): mitogen-activated protein kinase 13 [K04441; EC 2.7.11.24]
* JUN (100018774): Jun proto-oncogene, AP-1 transcription factor subunit [K04448]
* TP53 (497248): tumor protein p53 [K04451]
* AKT2 (100014564): AKT serine/threonine kinase 2 [K04456; EC 2.7.11.1]
* AKT1 (100019947): AKT serine/threonine kinase 1 [K04456; EC 2.7.11.1]
* AKT3 (100027373): AKT serine/threonine kinase 3 [K04456; EC 2.7.11.1]
* MAP3K14 (100020668): mitogen-activated protein kinase kinase kinase 14 [K04466; EC 2.7.11.25]
* CHUK (100027952): conserved helix-loop-helix ubiquitous kinase [K04467; EC 2.7.11.10]
* NFKB2 (100029209): nuclear factor kappa [K04469]
* CCND1 (100013257): cyclin D1 [K04503]
* STAT3 (100011382): signal transducer and activator of transcription 3 [K04692]
* IRF9 (100030758): interferon regulatory factor 9 [K04693]
* BID (100021895): BH3 interacting domain death agonist [K04726]
* IRAK1 (100029477): interleukin 1 receptor associated kinase 1 [K04730; EC 2.7.11.1]
* IRAK4 (100019202): interleukin 1 receptor associated kinase 4 [K04733; EC 2.7.11.1]
* NFKBIA (100011769): NFKB inhibitor alpha [K04734]
* RELA (100030053): RELA proto-oncogene, NF-kB subunit [K04735]
* IFNAR2 (103092556): interferon alpha and beta receptor subunit 2 [K05131]
* IL6 (103104339): interleukin 6 [K05405]
* IRF3 (100030239): interferon regulatory factor 3 [K05411]
* IFN3 (100021290): type I interferon 3 [K05414]
* IFN7 (100021311): type I interferon 7 [K05414]
* IFN4 (100021340): type I interferon 4 [K05414]
* 100021368: interferon tau-2-like [K05414]
* 100021419: interferon tau-2-like [K05414]
* 100021467: interferon alpha-16-like [K05414]
* IFN2 (100021487): type I interferon 2 [K05414]
* IFNB1 (100021258): interferon beta [K05415]
* TAP1 (100026750): transporter 1, ATP binding cassette subfamily [K05653; EC 7.4.2.14]
* 100026215: antigen peptide transporter 2-like [K05654; EC 7.4.2.14]
* 100026438: antigen peptide transporter 2-like [K05654; EC 7.4.2.14]
* 100026571: antigen peptide transporter 2-like [K05654; EC 7.4.2.14]
* ITGAL (100017790): integrin subunit alpha L [K05718]
* LYN (100616821): LYN proto-oncogene, Src family tyrosine kinase [K05854; EC 2.7.10.2]
* SYK (100028356): tyrosine-protein kinase SYK [K05855; EC 2.7.10.2]
* PLCG2 (100027579): phospholipase [K05859; EC 3.1.4.11]
* NFKBIE (100013226): NFKB inhibitor epsilon [K05872]
* RBPJ (100012090): recombination signal binding protein for immunoglobulin kappa J region [K06053]
* RBPJL (100029959): recombination signal binding protein for immunoglobulin kappa J region like [K06053]
* HES1 (100011897): hes family bHLH transcription factor 1 [K06054]
* HES4 (100027474): hes family bHLH transcription factor 4 [K06054]
* SNW1 (100017115): SNW domain containing 1 [K06063]
* NCOR2 (107652070): nuclear receptor corepressor 2 [K06065]
* CIRSR (100025648): corepressor interacting with RBPJ, 1 [K06066]
* HDAC2 (100022756): histone deacetylase 2 [K06067; EC 3.5.1.98]
* HDAC1 (100032301): histone deacetylase 1 [K06067; EC 3.5.1.98]
* CD44 (100009826): CD44 molecule (Indian blood group) [K06256]
* CD3D (100031472): CD3d molecule [K06450]
* CD3E (100031478): CD3e molecule [K06451]
* CD3G (100031464): CD3g molecule [K06452]
* CD247 (100017987): CD247 molecule [K06453]
* CD19 (103100618): CD19 molecule [K06465]
* FCER2 (100026894): Fc fragment of IgE receptor II [K06468]
* CD58 (103096696): CD58 molecule [K06492]
* RB1 (100022630): RB transcriptional corepressor 1 [K06618]
* E2F3 (100017977): E2F transcription factor 3 [K06620]
* CDKN1B (100014923): cyclin dependent kinase inhibitor 1B [K06624]
* CDKN1A (100029103): cyclin dependent kinase inhibitor 1A [K06625]
* CCNE1 (100014623): cyclin E1 [K06626]
* CCNE2 (100022654): cyclin E2 [K06626]
* 100030421: G1/S-specific cyclin-E2-like [K06626]
* CCNA2 (100017104): cyclin A2 [K06627]
* CCNA1 (100027136): cyclin A1 [K06627]
* MDM2 (100021398): MDM2 proto-oncogene [K06643; EC 2.3.2.27]
* 103092862: E3 ubiquitin-protein ligase Mdm2-like [K06643; EC 2.3.2.27]
* ADRM1 (100020666): adhesion regulating molecule 1 [K06691]
* MHC-I (100009719): BOLA class I histocompatibility antigen, alpha chain BL3-7 [K06751]
* Mhc-1 (100024719): BOLA class I histocompatibility antigen, alpha chain BL3-7-like [K06751]
* MODO-UM (100026156): MHC class I antigen [K06751]
* MODO-UE (100026178): MHC class I antigen [K06751]
* MODO-UJ (100026665): MHC class I antigen [K06751]
* MODO-UI (100026781): MHC class I antigen [K06751]
* Modo-UA (100026802): patr class I histocompatibility antigen, A-5 alpha chain [K06751]
* MODO-UK (100026822): HLA class I histocompatibility antigen, A-69 alpha chain-like [K06751]
* Modo-UT5 (103092123): class I histocompatibility antigen, F10 alpha chain-like [K06751]
* Modo-UT6 (103092429): zinc-alpha-2-glycoprotein-like [K06751]
* 103093835: class I histocompatibility antigen, Gogo-OKO alpha chain-like [K06751]
* Modo-UT9 (103093918): zinc-alpha-2-glycoprotein-like [K06751]
* Modo-UT10 (103094094): zinc-alpha-2-glycoprotein-like [K06751]
* 103094634: major histocompatibility complex class I-related gene protein-like [K06751]
* 103095253: zinc-alpha-2-glycoprotein-like [K06751]
* Modo-UT15 (103096009): zinc-alpha-2-glycoprotein-like [K06751]
* 103103471: BOLA class I histocompatibility antigen, alpha chain BL3-7-like [K06751]
* 103106169: uncharacterized LOC103106169 [K06751]
* Modo-UT3 (103106351): H-2 class I histocompatibility antigen, alpha chain-like [K06751]
* 107651120: RT1 class I histocompatibility antigen, AA alpha chain-like [K06751]
* 107651418: mamu class I histocompatibility antigen, alpha chain F-like [K06751]
* MHC-1 (751097): major histocompatibility complex class I [K06751]
* MODO-UG (780946): MHC class I antigen [K06751]
* MODO-UB (790902): MHC class I antigen [K06751]
* MODO-UC (790903): MHC class I antigen [K06751]
* 100024589: rano class II histocompatibility antigen, A beta chain-like [K06752]
* 100025909: H-2 class II histocompatibility antigen, E-S beta chain-like [K06752]
* 100025932: RLA class II histocompatibility antigen, DP alpha-1 chain-like [K06752]
* 100025990: mamu class II histocompatibility antigen, DR alpha chain-like [K06752]
* 100026007: H-2 class II histocompatibility antigen, A-R alpha chain-like [K06752]
* 100026088: DLA class II histocompatibility antigen, DR-1 beta chain-like [K06752]
* 100026112: H-2 class II histocompatibility antigen, A-U alpha chain-like [K06752]
* 100026254: H-2 class II histocompatibility antigen, A-R alpha chain-like [K06752]
* 100026367: H-2 class II histocompatibility antigen, A-R alpha chain-like [K06752]
* 100026558: H-2 class II histocompatibility antigen, A-R alpha chain-like [K06752]
* 100026858: HLA class II histocompatibility antigen, DM beta chain [K06752]
* 100026891: HLA class II histocompatibility antigen, DM alpha chain [K06752]
* 107651119: boLa class II histocompatibility antigen, DQB*0101 beta chain-like [K06752]
* MODO-DAB1 (554228): MHC class II beta chain [K06752]
* 100015122: uncharacterized LOC100015122 [K06856]
* 100015252: tyrosine-protein phosphatase non-receptor type substrate 1 [K06856]
* 100015424: uncharacterized LOC100015424 [K06856]
* 100015499: uncharacterized LOC100015499 [K06856]
* 100015641: Ig heavy chain Mem5-like [K06856]
* 103098203: uncharacterized LOC103098203 [K06856]
* IKBKB (100033031): inhibitor of nuclear factor kappa [K07209; EC 2.7.11.10]
* IKBKG (100022918): inhibitor of nuclear factor kappa [K07210]
* IKBKE (100019578): inhibitor of nuclear factor kappa B kinase subunit epsilon [K07211; EC 2.7.11.10]
* BTK (100022891): Bruton tyrosine kinase [K07370; EC 2.7.10.2]
* BLNK (100022658): B-cell linker [K07371]
* VIM (100020416): vimentin [K07606]
* B2M (554191): beta-2-microglobulin [K08055]
* PDIA3 (100011727): protein disulfide isomerase family [K08056; EC 5.3.4.1]
* 100019508: calreticulin-like [K08057]
* CALR (100027415): calreticulin [K08057]
* TAPBP (100027179): TAP binding protein (tapasin) [K08058]
* CYCS (100010620): cytochrome c [K08738]
* 100026811: cytochrome c, testis-specific-like [K08738]
* RELB (100618518): RELB proto-oncogene, NF-kB subunit [K09253]
* RUNX3 (100012631): runt related transcription factor 3 [K09279]
* E2F2 (100009746): E2F transcription factor 2 [K09389]
* TRAF5 (100022268): TNF receptor associated factor 5 [K09849]
* DDB2 (100016157): damage specific DNA binding protein 2 [K10140]
* 100021792: DNA damage-binding protein 2-like [K10140]
* CCND2 (100016259): cyclin D2 [K10151]
* CCND3 (100027538): cyclin D3 [K10152]
* TLR2 (100024558): toll like receptor 2 [K10159]
* NEDD4 (100020178): neural precursor cell expressed, developmentally down-regulated 4, E3 ubiquitin protein ligase [K10591; EC 2.3.2.26]
* TRB (100010040): T-cell receptor beta-2 chain [K10785]
* 100617727: T-cell receptor beta-2 chain [K10785]
* JAK1 (100031307): Janus kinase 1 [K11217; EC 2.7.10.2]
* JAK3 (100010720): Janus kinase 3 [K11218; EC 2.7.10.2]
* TYK2 (100012931): tyrosine kinase 2 [K11219; EC 2.7.10.2]
* STAT1 (100028917): signal transducer and activator of transcription 1 [K11220]
* SIN3A (100030419): SIN3 transcription regulator family member [K11644]
* USP7 (100018496): ubiquitin specific peptidase 7 [K11838; EC 3.4.19.12]
* TNFAIP3 (100025842): TNF alpha induced protein 3 [K11859; EC 3.4.19.12]
* ISG15 (100020081): ISG15 ubiquitin-like modifier [K12159]
* MAVS (103094760): mitochondrial antiviral signaling protein [K12648]
* CXCL10 (103103530): C-X-C motif chemokine ligand 10 [K12671]
* BAK1 (100027503): BCL2 antagonist/killer 1 [K14021]
* OAS3 (100028774): 2'-5'-oligoadenylate synthase 3 [K14216; EC 2.7.7.84]
* 100028841: 2'-5'-oligoadenylate synthase 1-like [K14216; EC 2.7.7.84]
* OAS1 (100028903): 2'-5'-oligoadenylate synthase 1 [K14216; EC 2.7.7.84]
* EIF2AK2 (103106286): eukaryotic translation initiation factor 2 alpha kinase 2 [K16195; EC 2.7.11.1]
* BCL2L11 (100033215): BCL2 like 11 [K16341]
* E2F1 (100032280): E2F transcription factor 1 [K17454]
* SAP30 (100014248): Sin3A associated protein 30 [K19202]
* SAP30L (100026998): SAP30 like [K19202]
* TAPBPL (103093890): tapasin-related protein [K28445]

This pathway is Epstein-Barr virus infection - Monodelphis domestica (gray short-tailed opossum).
KEGG pathway mdo05169
Class: Human Diseases > Infectious disease: viral
